L-isoleucine biosynthesis in Mycolicibacterium anyangense

Class: Amino-acid biosynthesis. Proteins placed by automatic annotation (unreviewed entries).

Sub-pathway: 2-oxobutanoate from L-threonine
Step 1 of 1: threonine ammonia-lyase (EC 4.3.1.19). Genes: ilvA (MANY_11370, A0A6N4W1P5)
  L-threonine = 2-oxobutanoate + NH4(+) [RHEA:22108]

Sub-pathway: L-isoleucine from 2-oxobutanoate
Step 1 of 4: acetolactate synthase (EC 2.2.1.6). Genes: ilvH (MANY_03790, A0A6N4W4P5), ilvB (MANY_03780, A0A6N4W6L3), MANY_20740 (A0A6N4W9A5), ilvX (MANY_32360, A0A6N4WA40), MANY_54010 (A0A6N4WJ25)
  2 pyruvate + H(+) = (2S)-2-acetolactate + CO2 [RHEA:25249]
Step 2 of 4: ketol-acid reductoisomerase (NADP(+)) (EC 1.1.1.86); ketol-acid reductoisomerase [NAD(P)(+)] (EC 1.1.1.383). Genes: ilvC (MANY_03800, A0A6N4W3T2)
  (2R)-2,3-dihydroxy-3-methylbutanoate + NADP(+) = (2S)-2-acetolactate + NADPH + H(+) [RHEA:22068]
  (2R,3R)-2,3-dihydroxy-3-methylpentanoate + NADP(+) = (S)-2-ethyl-2-hydroxy-3-oxobutanoate + NADPH + H(+) [RHEA:13493]
Step 3 of 4: dihydroxy-acid dehydratase (EC 4.2.1.9). Genes: ilvD_1 (MANY_37890, A0A6N4WET1)
  (2R)-2,3-dihydroxy-3-methylbutanoate = 3-methyl-2-oxobutanoate + H2O [RHEA:24809]
  (2R,3R)-2,3-dihydroxy-3-methylpentanoate = (S)-3-methyl-2-oxopentanoate + H2O [RHEA:27694]
Step 3 of 4: dihydroxy-acid dehydratase (EC 4.2.1.9). Genes: ilvD_2 (MANY_43100, A0A6N4WEY7)
  (2R,3R)-2,3-dihydroxy-3-methylpentanoate = (S)-3-methyl-2-oxopentanoate + H2O [RHEA:27694]
  (2R)-2,3-dihydroxy-3-methylbutanoate = 3-methyl-2-oxobutanoate + H2O [RHEA:24809]
Step 4 of 4: branched-chain-amino-acid transaminase (EC 2.6.1.42). Genes: ilvE (MANY_18430, A0A6N4W3I1)
  L-leucine + 2-oxoglutarate = 4-methyl-2-oxopentanoate + L-glutamate [RHEA:18321]
  L-isoleucine + 2-oxoglutarate = (S)-3-methyl-2-oxopentanoate + L-glutamate [RHEA:24801]
  L-valine + 2-oxoglutarate = 3-methyl-2-oxobutanoate + L-glutamate [RHEA:24813]
